# Taurine and hypotaurine metabolism - Weissella soli
KEGG pathway wso00430
Organism: Weissella soli (Prokaryotes > Bacteria > Bacilli > Weissella)
Genes are placed on KEGG's reference pathway by orthology. The organism may not use every step.
Only part of this genome's gene assignments is listed here.
Class: Metabolism > Metabolism of other amino acids

[Phosphate acetyltransferase-acetate kinase pathway, acetyl-CoA => acetate (module M00579, complete in this genome)]
(1) Acetyl-CoA <=> Acetyl phosphate. Acetyl-CoA + Orthophosphate <=> CoA + Acetyl phosphate (R00230, EC 2.3.1.8). Catalysed by phosphate acetyltransferase: WSWS_00287.
(2) Acetyl phosphate <=> Acetate. ATP + Acetate <=> ADP + Acetyl phosphate (R00315, EC 2.7.2.1). Catalysed by acetate kinase: ackA (WSWS_00408), WSWS_01158.

[Modules complete in this genome]
- Phosphate acetyltransferase-acetate kinase pathway, acetyl-CoA => acetate (M00579)
